Organism: Spongiibacter nanhainus. Proteins placed by automatic annotation (unreviewed entries).

Sub-pathway: glutaryl-CoA from L-lysine
Step 6 of 6: dihydrolipoyllysine-residue succinyltransferase (EC 2.3.1.61). Genes: odhB (I6N98_08335, A0A7T4R3X6)
  N(6)-[(R)-dihydrolipoyl]-L-lysyl-[protein] + succinyl-CoA = N(6)-[(R)-S(8)-succinyldihydrolipoyl]-L-lysyl-[protein] + CoA [RHEA:15213]

Pathway: L-lysine degradation via saccharopine pathway (amino-acid degradation) in Spongiibacter nanhainus.
